One subsystem of 2041036.3 (emmamglass/ProbioticsAndWomensHealth), a genome-scale metabolic model of Corynebacterium gottingense: 3 reactions and 1 gene.
The model file names no subsystems; reactions are grouped by the subsystem or pathway that their identifiers have in BiGG, VMH, KEGG or MetaCyc, so a group may be only a fragment of its pathway.
Gene identifiers with a prefix, such as rru:Rru_A0629, appear to be sequence matches in KEGG and can belong to other species.

1. RXN-7658, EC 1.3.1.-
   NADPH + H+ + Geranylgeranyl diphosphate <-> Dihydrogeranylgeranyl diphosphate + NADP  (cytosol)
   Genes: rru:Rru_A0629

2. RXN-7659, EC 1.3.1.-
   NADPH + H+ + Dihydrogeranylgeranyl diphosphate <-> NADP + Tetrahydrogeranylgeranyl diphosphate  (cytosol)
   Genes: rru:Rru_A0629

3. RXN-7660, EC 1.3.1.-
   Tetrahydrogeranylgeranyl diphosphate + NADPH + H+ <-> Phytyl diphosphate + NADP  (cytosol)
   Genes: rru:Rru_A0629

Subsystem: phytyl diphosphate biosynthesis